Pyridoxal 5'-phosphate salvage in Araneus ventricosus

Class: Cofactor metabolism. Proteins placed by automatic annotation (unreviewed entries).

Sub-pathway: pyridoxal 5'-phosphate from pyridoxal
Step 1 of 1: pyridoxal kinase (EC 2.7.1.35). Genes: PDXK_1 (AVEN_38850_1, A0A4Y2SKX5), PDXK_2 (AVEN_250916_1, A0A4Y2SLH3)
  pyridoxal + ATP = pyridoxal 5'-phosphate + ADP + H(+) [RHEA:10224]
  pyridoxamine + ATP = pyridoxamine 5'-phosphate + ADP + H(+) [RHEA:25104]
  pyridoxine + ATP = pyridoxine 5'-phosphate + ADP + H(+) [RHEA:25108]
Step 1 of 1: pyridoxal kinase (EC 2.7.1.35). Genes: PDXK_0 (AVEN_160460_1, A0A4Y2SPV2)
  pyridoxal + ATP = pyridoxal 5'-phosphate + ADP + H(+) [RHEA:10224]
  pyridoxine + ATP = pyridoxine 5'-phosphate + ADP + H(+) [RHEA:25108]
  pyridoxamine + ATP = pyridoxamine 5'-phosphate + ADP + H(+) [RHEA:25104]

Sub-pathway: pyridoxal 5'-phosphate from pyridoxine 5'-phosphate
Step 1 of 1: pyridoxal 5'-phosphate synthase (EC 1.4.3.5). Genes: Pnpo_3 (AVEN_4259_1, A0A4Y2MU39)
  pyridoxine 5'-phosphate + O2 = pyridoxal 5'-phosphate + H2O2 [RHEA:15149]
  pyridoxamine 5'-phosphate + O2 + H2O = pyridoxal 5'-phosphate + H2O2 + NH4(+) [RHEA:15817]

Not placed at a step:
Other members. Genes: AVEN_14620_1 (A0A4Y2G990), Pnpo_0 (AVEN_135183_1, A0A4Y2JY31), Pnpo_2 (AVEN_4260_1, A0A4Y2MUV8), AVEN_90325_1 (A0A4Y2VPI0), pdxH (AVEN_90324_1, A0A4Y2VRK9), Pnpo_1 (AVEN_140843_1, A0A4Y2WYI8)
